L-threonine biosynthesis in Bremerella cremea

Class: Amino-acid biosynthesis. Proteins placed by automatic annotation (unreviewed entries).

Sub-pathway: L-threonine from L-aspartate
Step 1 of 5: aspartate kinase (EC 2.7.2.4). Genes: DTL42_03345 (A0A368KUY5)
  L-aspartate + ATP = 4-phospho-L-aspartate + ADP [RHEA:23776]
Step 2 of 5: aspartate-semialdehyde dehydrogenase (EC 1.2.1.11). Genes: asd (DTL42_22215, A0A368KKQ9)
  L-aspartate 4-semialdehyde + phosphate + NADP(+) = 4-phospho-L-aspartate + NADPH + H(+) [RHEA:24284]
Step 3 of 5: homoserine dehydrogenase (EC 1.1.1.3). Genes: DTL42_03335 (A0A368KV69)
  L-homoserine + NADP(+) = L-aspartate 4-semialdehyde + NADPH + H(+) [RHEA:15761]
